Protein translocation > nucleus > nucleocytoplasmic transport > nuclear pore complex (NPC) > central subcomplex > nucleoporin (NUP35)
Aquilegia oxysepala, MapMan bin assignment (PLAZA 5.0)

Identifier: 23.5.1.1.6.5
Parent bin: Protein translocation > nucleus > nucleocytoplasmic transport > nuclear pore complex (NPC) > central subcomplex

Genes assigned to this bin (1):
- Aqoxy7G01469
